One subsystem of Path2Models BMID000000141095, a genome-scale metabolic model of Trypanosoma cruzi (strain CL Brener): 14 reactions and 29 genes.
The model assigns no subsystems; reactions are grouped by the KEGG pathway of their KEGG reaction, so a group may be only a fragment of its pathway. Arrows are two-way because the pipeline did not curate directions.

reaction | equation | compartment | EC | gene rule | PMID
(S)-3-Hydroxybutanoyl-CoA hydro-lyase | H2O + crotonoyl-CoA(4-) <-> (S)-3-hydroxybutanoyl-CoA(4-) | intracellular | 4.2.1.-, 4.2.1.116, 4.2.1.17, 4.2.1.55 | 508153_130 | -
(S)-3-Hydroxybutanoyl-CoA:NAD+ oxidoreductase | H(+) + NADH(2-) + acetoacetyl-CoA(4-) <-> (S)-3-hydroxybutanoyl-CoA(4-) + NAD(+) | intracellular | 1.1.1.157, 1.1.1.211, 1.1.1.35 | 509717_90 or 510105_240 | -
(S)-3-Hydroxybutanoyl-CoA:NADP+ oxidoreductase | H(+) + acetoacetyl-CoA(4-) + NADPH <-> (S)-3-hydroxybutanoyl-CoA(4-) + NADP(+) | intracellular | 1.1.1.157, 1.1.1.35 | 509717_90 or 510105_240 | -
Succinate-semialdehyde:NADP+ oxidoreductase | 2 H(+) + succinate(2-) + NADPH <-> 4-oxobutanoate + H2O + NADP(+) | intracellular | 1.2.1.16, 1.2.1.79 | 507641_60 | -
Succinate-semialdehyde:NAD+ oxidoreductase | 2 H(+) + NADH(2-) + succinate(2-) <-> 4-oxobutanoate + H2O + NAD(+) | intracellular | 1.2.1.16, 1.2.1.24 | 507641_60 | -
(R)-3-Hydroxybutanoate:NAD+ oxidoreductase | (R)-3-hydroxybutanoate + NAD(+) <-> H(+) + NADH(2-) + acetoacetate | intracellular | 1.1.1.30 | 506567_70 or 507049_60 | -
(S)-3-hydroxy-3-methylglutaryl-CoA acetoacetate-lyase (acetyl-CoA-forming) | acetoacetate + acetyl-CoA(4-) <-> (3S)-3-hydroxy-3-methylglutaryl-CoA(5-) | intracellular | 4.1.3.4 | 506635_80 or 508027_129 or 508029_10 | -
succinyl-CoA:acetoacetate CoA-transferase | acetoacetate + succinyl-CoA(5-) <-> acetoacetyl-CoA(4-) + succinate(2-) | intracellular | 2.8.3.5 | 504153_360 or 506301_50 | -
Acetyl-CoA:acetyl-CoA C-acetyltransferase | CoA + acetoacetyl-CoA(4-) <-> 2 acetyl-CoA(4-) | intracellular | 2.3.1.16, 2.3.1.9 | 511003_60 | -
Acetyl-CoA:formate C-acetyltransferase | CoA + pyruvate <-> acetyl-CoA(4-) + formate | intracellular | 1.97.1.4, 2.3.1.54 | 506701_10 or 507089_270 or 507757_70 or 507831_70 or 508933_20 or 509379_10 or 509717_20 or 510091_80 or 510105_170 or 510421_320 or 511025_110 or 511261_160 or 511367_70 | -
pyruvate:ferredoxin 2-oxidoreductase (CoA-acetylating) | H(+) + CO(2) + reduced ferredoxin + acetyl-CoA(4-) <-> CoA + oxidized ferredoxin + pyruvate | intracellular | 1.2.7.-, 1.2.7.1 | 506701_10 or 507089_270 or 507757_70 or 507831_70 or 508933_20 or 509379_10 or 509717_20 or 510091_80 or 510105_170 or 510421_320 or 511025_110 or 511261_160 or 511367_70 | -
Succinate:ubiquinone oxidoreductase | succinate(2-) + Ubiquinone <-> Ubiquinol + fumarate(2-) | intracellular | 1.3.5.1 | 506399_89 or 511909_40 | -
Butanoyl-CoA:(acceptor) 2,3-oxidoreductase | H(+) + NADH(2-) + crotonoyl-CoA(4-) <-> butanoyl-CoA + NAD(+) | intracellular | 1.3.1.44, 1.3.8.1, 1.3.99.2 | 509153_120 or 510303_290 | -
Butanoyl-CoA:oxygen 2-oxidoreductase | H(+) + crotonoyl-CoA(4-) + FADH2 <-> H(+) + butanoyl-CoA + FAD | intracellular | 1.3.3.6, 1.3.8.1, 1.3.8.7, 1.3.99.-, 1.3.99.2, 1.3.99.3 | 509153_120 or 510303_290 | -

Genes: 506399_89, 511909_40, 509717_90, 510105_240, 508153_130, 509153_120, 510303_290, 511003_60, 506635_80, 508027_129, 508029_10, 506567_70, 507049_60, 504153_360, 506301_50, 507641_60, 506701_10, 507089_270, 507757_70, 507831_70, 508933_20, 509379_10, 509717_20, 510091_80, 510105_170, 510421_320, 511025_110, 511261_160, 511367_70

Subsystem: Butanoate metabolism